Organism: Cucumis melo. Proteins placed by automatic annotation (unreviewed entries).

Member: glutathione gamma-glutamate hydrolase (EC 3.4.19.13); gamma-glutamyltransferase (EC 2.3.2.2). Genes: LOC103485006 (A0A1S3B2D4)
  glutathione + H2O = L-cysteinylglycine + L-glutamate [RHEA:28807]
  an S-substituted glutathione + H2O = an S-substituted L-cysteinylglycine + L-glutamate [RHEA:59468]
  an N-terminal (5-L-glutamyl)-[peptide] + an alpha-amino acid = 5-L-glutamyl amino acid + an N-terminal L-alpha-aminoacyl-[peptide] [RHEA:23904]
Member: glutathione gamma-glutamate hydrolase (EC 3.4.19.13); gamma-glutamyltransferase (EC 2.3.2.2). Genes: LOC103498319 (A0A1S3C9J3)
  an S-substituted glutathione + H2O = an S-substituted L-cysteinylglycine + L-glutamate [RHEA:59468]
  glutathione + H2O = L-cysteinylglycine + L-glutamate [RHEA:28807]
  an N-terminal (5-L-glutamyl)-[peptide] + an alpha-amino acid = 5-L-glutamyl amino acid + an N-terminal L-alpha-aminoacyl-[peptide] [RHEA:23904]

Pathway: glutathione metabolism (sulfur metabolism) in Cucumis melo.
